Organism: Phnomibacter ginsenosidimutans. Proteins placed by automatic annotation (unreviewed entries).

Sub-pathway: sn-glycerol 3-phosphate from glycerol
Step 1 of 1: glycerol kinase (EC 2.7.1.30). Genes: glpK (GLV81_18650, A0A6I6GHF8), glpK (GLV81_17495, A0A6I6H5T7)
  glycerol + ATP = sn-glycerol 3-phosphate + ADP + H(+) [RHEA:21644]

Pathway: glycerol degradation via glycerol kinase pathway (polyol metabolism) in Phnomibacter ginsenosidimutans.
